Pathway: Phenylalanine, tyrosine and tryptophan biosynthesis - Profundibacter amoris
KEGG pathway pamo00400
Organism: Profundibacter amoris (Prokaryotes > Bacteria > Alphaproteobacteria > Profundibacter)
Projected from a reference pathway through KEGG orthologs, so not all of it need apply to this organism.
Only part of this genome's gene assignments is listed here.
Class: Metabolism > Amino acid metabolism

[Shikimate pathway, phosphoenolpyruvate + erythrose-4P => chorismate (module M00022, complete in this genome)]
1) Phosphoenolpyruvate + D-Erythrose 4-phosphate => 2-Dehydro-3-deoxy-D-arabino-heptonate 7-phosphate. Phosphoenolpyruvate + D-Erythrose 4-phosphate + H2O <=> 2-Dehydro-3-deoxy-D-arabino-heptonate 7-phosphate + Orthophosphate (R01826, EC 2.5.1.54). Catalysed by 3-deoxy-7-phosphoheptulonate synthase: BAR1_07850.
2) 2-Dehydro-3-deoxy-D-arabino-heptonate 7-phosphate => 3-Dehydroquinate. 2-Dehydro-3-deoxy-D-arabino-heptonate 7-phosphate <=> 3-Dehydroquinate + Orthophosphate (R03083, EC 4.2.3.4). Catalysed by 3-dehydroquinate synthase: BAR1_08870.
3) 3-Dehydroquinate <=> 3-Dehydroshikimate. 3-Dehydroquinate <=> 3-Dehydroshikimate + H2O (R03084, EC 4.2.1.10). Catalysed by 3-dehydroquinate dehydratase II: aroQ (BAR1_08000).
4) 3-Dehydroshikimate <=> Shikimate. Shikimate + NADP+ <=> 3-Dehydroshikimate + NADPH + H+ (R02413, EC 1.1.1.25). Catalysed by shikimate dehydrogenase: BAR1_17390.
5) Shikimate => Shikimate 3-phosphate. ATP + Shikimate <=> ADP + Shikimate 3-phosphate (R02412, EC 2.7.1.71). Catalysed by shikimate kinase: BAR1_08875.
6) Shikimate 3-phosphate <=> 5-O-(1-Carboxyvinyl)-3-phosphoshikimate. Phosphoenolpyruvate + Shikimate 3-phosphate <=> Orthophosphate + 5-O-(1-Carboxyvinyl)-3-phosphoshikimate (R03460, EC 2.5.1.19). Catalysed by 3-phosphoshikimate 1-carboxyvinyltransferase: aroA (BAR1_03350).
7) 5-O-(1-Carboxyvinyl)-3-phosphoshikimate => Chorismate. 5-O-(1-Carboxyvinyl)-3-phosphoshikimate <=> Chorismate + Orthophosphate (R01714, EC 4.2.3.5). Catalysed by chorismate synthase: BAR1_01025.

[Tryptophan biosynthesis, chorismate => tryptophan (module M00023, complete in this genome)]
1) Chorismate => Anthranilate. Chorismate + Ammonia <=> Anthranilate + Pyruvate + H2O (R00985, EC 4.1.3.27). Catalysed by anthranilate synthase component I: BAR1_09855; anthranilate synthase component II: BAR1_09870. Alternatively: Chorismate + L-Glutamine <=> Anthranilate + Pyruvate + L-Glutamate (R00986, EC 4.1.3.27). Catalysed by anthranilate synthase component I: BAR1_09855; anthranilate synthase component II: BAR1_09870.
2) Anthranilate <=> N-(5-Phospho-D-ribosyl)anthranilate. N-(5-Phospho-D-ribosyl)anthranilate + Diphosphate <=> Anthranilate + 5-Phospho-alpha-D-ribose 1-diphosphate (R01073, EC 2.4.2.18). Catalysed by anthranilate phosphoribosyltransferase: trpD (BAR1_09875).
3) N-(5-Phospho-D-ribosyl)anthranilate <=> 1-(2-Carboxyphenylamino)-1-deoxy-D-ribulose 5-phosphate (R03509, EC 5.3.1.24). Catalysed by phosphoribosylanthranilate isomerase: BAR1_03405.
4) 1-(2-Carboxyphenylamino)-1-deoxy-D-ribulose 5-phosphate <=> Indoleglycerol phosphate. 1-(2-Carboxyphenylamino)-1-deoxy-D-ribulose 5-phosphate <=> Indoleglycerol phosphate + CO2 + H2O (R03508, EC 4.1.1.48). Catalysed by indole-3-glycerol phosphate synthase: trpC (BAR1_09900).
5) Indoleglycerol phosphate <=> L-Tryptophan. L-Serine + Indoleglycerol phosphate <=> L-Tryptophan + D-Glyceraldehyde 3-phosphate + H2O (R02722, EC 4.2.1.20). Catalysed by tryptophan synthase alpha chain: BAR1_03615; tryptophan synthase beta chain: trpB (BAR1_03410); tryptophan synthase beta chain: trpB (BAR1_08630).

[Phenylalanine biosynthesis, chorismate => phenylpyruvate => phenylalanine (module M00024, partly present)]
1) Chorismate <=> Prephenate (R01715, EC 5.4.99.5). Catalysed by chorismate mutase: BAR1_16125.
2) Prephenate => Phenylpyruvate. Prephenate <=> Phenylpyruvate + H2O + CO2 (R01373, EC 4.2.1.51, 4.2.1.91). Catalysed by cyclohexadienyl dehydratase: BAR1_14610; prephenate dehydratase: BAR1_14190.
3) Phenylpyruvate <=> L-Phenylalanine. L-Phenylalanine + 2-Oxoglutarate <=> Phenylpyruvate + L-Glutamate (R00694, EC 2.6.1.1). Catalysed by aspartate aminotransferase: BAR1_11825; aspartate aminotransferase: BAR1_00970.

[Further reactions]
- Prephenate <=> 3-(4-Hydroxyphenyl)pyruvate. Prephenate + NAD+ <=> 3-(4-Hydroxyphenyl)pyruvate + CO2 + NADH + H+ (R01728, EC 1.3.1.12). Catalysed by cyclohexadieny/prephenate dehydrogenase: BAR1_13355.
- 3-(4-Hydroxyphenyl)pyruvate <=> L-Tyrosine. L-Tyrosine + 2-Oxoglutarate <=> 3-(4-Hydroxyphenyl)pyruvate + L-Glutamate (R00734, EC 2.6.1.1). Catalysed by aspartate aminotransferase: BAR1_11825; aspartate aminotransferase: BAR1_00970.
- L-Arogenate => L-Tyrosine. L-Arogenate + NAD+ <=> L-Tyrosine + CO2 + NADH + H+ (R00732, EC 1.3.1.43). Catalysed by cyclohexadieny/prephenate dehydrogenase: BAR1_13355.
- L-Arogenate => L-Phenylalanine. L-Arogenate <=> L-Phenylalanine + H2O + CO2 (R00691, EC 4.2.1.51, 4.2.1.91). Catalysed by cyclohexadienyl dehydratase: BAR1_14610; prephenate dehydratase: BAR1_14190.
- Indoleglycerol phosphate <=> Indole. Indoleglycerol phosphate <=> Indole + D-Glyceraldehyde 3-phosphate (R02340, EC 4.2.1.20). Catalysed by tryptophan synthase alpha chain: BAR1_03615; tryptophan synthase beta chain: trpB; tryptophan synthase beta chain: trpB.
- Indole => L-Tryptophan. L-Serine + Indole <=> L-Tryptophan + H2O (R00674, EC 4.2.1.20). Catalysed by tryptophan synthase alpha chain: BAR1_03615; tryptophan synthase beta chain: trpB; tryptophan synthase beta chain: trpB.

[Modules complete in this genome]
- Shikimate pathway, phosphoenolpyruvate + erythrose-4P => chorismate (M00022)
- Tryptophan biosynthesis, chorismate => tryptophan (M00023)
